Tyrosine metabolism - Chryseobacterium gallinarum
KEGG pathway cgn00350
Organism: Chryseobacterium gallinarum (Prokaryotes > Bacteria > Bacteroidota > Chryseobacterium)
The steps and any description are KEGG's general ones. This genome's genes are matched to them by orthology.
Class: Metabolism > Amino acid metabolism

Tyrosine degradation, tyrosine => homogentisate (module M00044, partly present)
1) L-Tyrosine <=> 3-(4-Hydroxyphenyl)pyruvate. L-Tyrosine + 2-Oxoglutarate <=> 3-(4-Hydroxyphenyl)pyruvate + L-Glutamate (R00734, EC 2.6.1.1, 2.6.1.9). Catalysed by aspartate aminotransferase: OK18_03310, OK18_16665, OK18_18335; histidinol-phosphate aminotransferase: OK18_17755.
2) 3-(4-Hydroxyphenyl)pyruvate => Homogentisate. 3-(4-Hydroxyphenyl)pyruvate + Oxygen <=> Homogentisate + CO2 (R02521, EC 1.13.11.27). Catalysed by 4-hydroxyphenylpyruvate dioxygenase: OK18_12570.
3) Homogentisate => 4-Maleylacetoacetate. Homogentisate + Oxygen <=> 4-Maleylacetoacetate (R02519, EC 1.13.11.5). Catalysed by homogentisate 1,2-dioxygenase: OK18_12585.
4) 4-Maleylacetoacetate => 4-Fumarylacetoacetate. Reaction R03181. No gene is listed for this step.
5) 4-Fumarylacetoacetate => Acetoacetate + Fumarate. Acetoacetate + Fumarate <=> 4-Fumarylacetoacetate + H2O (R01364, EC 3.7.1.2). Catalysed by fumarylacetoacetase: OK18_12560.

Further reactions
5-Carboxymethyl-2-hydroxymuconate <=> 5-Carboxy-2-oxohept-3-enedioate (R04379, EC 5.3.3.10). Catalysed by 5-carboxymethyl-2-hydroxymuconate isomerase: OK18_04710.
L-Tyrosine <=> Phenol. L-Tyrosine + H2O <=> Phenol + Pyruvate + Ammonia (R00728, EC 4.1.99.2). Catalysed by tyrosine phenol-lyase: OK18_07025.
Succinate semialdehyde => Succinate. Succinate semialdehyde + NAD+ + H2O <=> Succinate + NADH + H+ (R00713, EC 1.2.1.16). Catalysed by succinate-semialdehyde dehydrogenase / glutarate-semialdehyde dehydrogenase: OK18_05175.
Succinate semialdehyde => Succinate. Succinate semialdehyde + NADP+ + H2O <=> Succinate + NADPH + H+ (R00714, EC 1.2.1.16, 1.2.1.79). Catalysed by succinate-semialdehyde dehydrogenase / glutarate-semialdehyde dehydrogenase: OK18_05175.
